Organism: Massilia arenae. Proteins placed by automatic annotation (unreviewed entries).

Sub-pathway: prephenate from chorismate
Step 1 of 1: chorismate mutase (EC 5.4.99.5); prephenate dehydratase (EC 4.2.1.51). Genes: pheA (FVD38_05560, A0A5C7G5D1)
  chorismate = prephenate [RHEA:13897]
  prephenate + H(+) = 3-phenylpyruvate + CO2 + H2O [RHEA:21648]

Pathway: prephenate biosynthesis (metabolic intermediate biosynthesis) in Massilia arenae.
